Cysteine and methionine metabolism in Clostridia bacterium CIM:MAG 232 (metagenomic species pangenome msp_1021)
Subsystem of Gut microbiome atlas model msp_1021, a genome-scale metabolic model of Clostridia bacterium CIM:MAG 232 (metagenomic species pangenome msp_1021). It holds 27 reactions.
The model file names no subsystems; reactions are grouped by the subsystem or pathway that their identifiers have in BiGG, VMH, KEGG or MetaCyc, so a group may be only a fragment of its pathway.

- L-Serine ⇌ H2O + Dehydroalanine in the cytosol. L-Serine hydro-lyase (deaminating) (EC 4.3.1.17), no gene assigned.
- Acetyl-CoA + L-Homoserine → CoA + O-Acetyl-L-homoserine in the cytosol. Acetyl-CoA:L-homoserine O-acetyltransferase (EC 2.3.1.31), no gene assigned.
- H2S + O-Acetyl-L-homoserine → Acetate + H+ + Homocysteine in the cytosol. O-Acetyl-L-homoserine acetate-lyase (adding methanethiol) (EC 2.5.1.49, 4.2.99.8, 4.2.99.10), no gene assigned.
- 5-Methyltetrahydrofolate + Homocysteine → L-Methionine + Tetrahydrofolate in the cytosol. 5-Methyltetrahydrofolate:L-homocysteine S-methyltransferase (EC 2.1.1.13, 2.1.1.14), no gene assigned.
- H2O + ATP + L-Methionine ⇌ Phosphate + PPi + S-Adenosyl-L-methionine in the cytosol. ATP:L-methione S-adenosyltransferase (EC 2.5.1.6), no gene assigned.
- S-Adenosyl-L-methionine + H+ → CO2 + S-Adenosylmethioninamine in the cytosol. S-Adenosyl-L-methionine carboxy-lyase (EC 4.1.1.50), no gene assigned.
- Putrescine + S-Adenosylmethioninamine → H+ + 5-Methylthioadenosine + Spermidine in the cytosol. S-Adenosylmethioninamine:putrescine 3-aminopropyltransferase (EC 2.5.1.16), no gene assigned.
- Phosphate + H+ + 5-Methylthioadenosine ⇌ Adenine + methylthioribose-1-phosphate in the cytosol. 5'-Methylthioadenosine:orthophosphate (EC 2.4.2.28), no gene assigned.
- H2O + S-Adenosyl-homocysteine ⇌ Adenine + S-Ribosylhomocysteine in the cytosol. S-Adenosyl-L-homocysteine homocysteinylribohydrolase (EC 3.2.2.9), no gene assigned.
- methylthioribose-1-phosphate ⇌ methylthioribulose-1-phosphate in the cytosol. 5-Methylthio-5-deoxy-D-ribose-1-phosphate ketol-isomerase (EC 5.3.1.23), no gene assigned.
- methylthioribulose-1-phosphate → H2O + 2,3-diketo5-methylthio-1-phosphopentane in the cytosol. S-Methyl-5-thio-D-ribulose-1-phosphate hydro-lyase (EC 4.2.1.109), no gene assigned.
- 2,3-diketo5-methylthio-1-phosphopentane ⇌ H+ + 2-Hydroxy-3-keto-5-methylthiopentenyl-1-phosphate in the cytosol. 2,3-diketo-5-methylthiopentyl-1-phosphate enolase (EC 3.1.3.77), no gene assigned.
- H2O + 2-Hydroxy-3-keto-5-methylthiopentenyl-1-phosphate → Phosphate + H+ + 1,2-dihydroxy-3-keto-5-methylthiopentene in the cytosol. 2-hydroxy-3-keto-5-methylthiopentenyl-1-phosphate phophatase (EC 3.1.3.77), no gene assigned.
- O2 + 1,2-dihydroxy-3-keto-5-methylthiopentene → Formate + H+ + 4-methylthio 2-oxobutyrate in the cytosol. 1,2-dihydroxy-5-(methylthio)pent-1-en-3-one:oxygen oxidoreductase (EC 1.13.11.54), no gene assigned.
- L-Glutamate + 4-methylthio 2-oxobutyrate ⇌ 2-Oxoglutarate + L-Methionine in the cytosol. 2-keto-4-methylthiobutyrate transamination (EC 2.6.1.5, 2.6.1.57), no gene assigned.
- 2-Oxoglutarate + L-Cysteine ⇌ L-Glutamate + Mercaptopyruvate in the cytosol. L-Cysteine:2-oxoglutarate aminotransferase (EC 2.6.1.3, 2.6.1.1), no gene assigned.
- 2-Oxoglutarate + L-Cysteate ⇌ L-Glutamate + 3-Sulfopyruvate in the cytosol. L-Cysteate:2-oxoglutarate aminotransferase (EC 2.6.1.1), no gene assigned.
- L-Glutamate + 3-Sulfinopyruvate → 2-Oxoglutarate + 3-Sulfinoalanine in the cytosol. 3-Sulfino-L-alanine:2-oxoglutarate aminotransferase (EC 2.6.1.1), no gene assigned.
- NADH + H+ + Mercaptopyruvate → NAD + 3-Mercaptolactate in the cytosol. 3-Mercaptolactate:NAD+ oxidoreductase (EC 1.1.1.27), no gene assigned.
- S-Adenosyl-L-methionine + DNA cytosine → S-Adenosyl-homocysteine + H+ + DNA 5-methylcytosine in the cytosol. S-Adenosyl-L-methionine:DNA (cytosine-5-)-methyltransferase (EC 2.1.1.37), no gene assigned.
- H2S2O3 + O-Acetyl-L-homoserine + trdrd → Acetate + Sulfite + Homocysteine + trdox in the cytosol. O-Acetyl-L-homoserine acetate-lyase (adding methanethiol) (EC 2.5.1.49), no gene assigned.
- Succinyl-CoA + L-Homoserine → CoA + O-Succinyl-L-homoserine in the cytosol. Succinyl-CoA:L-homoserine O-succinyltransferase (EC 2.3.1.46), no gene assigned.
- H2O + L-Cystine ⇌ NH3 + Pyruvate + Thiocysteine in the cytosol. L-Cystine Lysteine-lyase (deaminating) (EC 4.4.1.1, 4.4.1.8), no gene assigned.
- H2O + L-Cysteate → NH3 + Pyruvate + Sulfite in the cytosol. L-cysteate bisulfite-lyase (deaminating) (EC 4.4.1.25), no gene assigned.
- H2O + L-Cysteine → NH3 + Pyruvate + H2S in the cytosol. L-Cysteine L-homocysteine-lyase (deaminating) (EC 4.1.99.1, 4.4.1.1, 4.4.1.8), no gene assigned.
- H2S + O-Acetyl-L-serine → Acetate + H+ + L-Cysteine in the cytosol. O3-Acetyl-L-serine acetate-lyase (adding hydrogen sulfide) (EC 2.5.1.47, 2.5.1.65, 4.2.99.8), no gene assigned.
- O2 + L-Cysteine → H+ + 3-Sulfinoalanine in the cytosol. L-Cysteine:oxygen oxidoreductase (EC 1.13.11.20), no gene assigned.